# Homologous recombination - Turicibacter faecis
KEGG pathway tfc03440
Organism: Turicibacter faecis (Prokaryotes > Bacteria > other Bacillota > Turicibacter)
Genes are placed on KEGG's reference pathway by orthology. The organism may not use every step.
Only part of this genome's gene assignments is listed here.
Class: Genetic Information Processing > Replication and repair

Homologous recombination (HR) is essential for the accurate repair of DNA double-strand breaks (DSBs), potentially lethal lesions. HR takes place in the late S-G2 phase of the cell cycle and involves the generation of a single-stranded region of DNA, followed by strand invasion, formation of a Holliday junction, DNA synthesis using the intact strand as a template, branch migration and resolution. It is investigated that RecA/Rad51 family proteins play a central role. The breast cancer susceptibility protein Brca2 and the RecQ helicase BLM (Bloom syndrome mutated) are tumor suppressors that maintain genome integrity, at least in part, through HR.

Genes
pnp (T23_11820): polyribonucleotide nucleotidyltransferase [K00962; EC 2.7.7.8]
dnaC (T23_18600): replicative DNA helicase [K02314; EC 5.6.2.3]
dnaG (T23_06350): DNA primase [K02316; EC 2.7.7.101]
polA (T23_15680): DNA polymerase I [K02335; EC 2.7.7.7]
dnaE (T23_15860): DNA polymerase III subunit alpha [K02337; EC 2.7.7.7]
dnaN (T23_21720): DNA polymerase III subunit beta [K02338; EC 2.7.7.7]
holA (T23_11420): DNA polymerase III subunit delta [K02340; EC 2.7.7.7]
holB (T23_18820): DNA polymerase III subunit delta' [K02341; EC 2.7.7.7]
T23_14230: DNA polymerase III subunit epsilon [K02342; EC 2.7.7.7]
dnaX (T23_18990): DNA polymerase III subunit gamma/tau [K02343; EC 2.7.7.7]
T23_14640: single-strand DNA-binding protein [K03111]
ssb3 (T23_18250): single-strand DNA-binding protein [K03111]
ssb (T23_18660): single-strand DNA-binding protein [K03111]
topB (T23_07270): DNA topoisomerase III [K03169; EC 5.6.2.1]
dnaB (T23_15650): replication initiation and membrane attachment protein [K03346]
sbcC (T23_13680): DNA repair protein SbcC/Rad50 [K03546]
sbcD (T23_13690): DNA repair protein SbcD/Mre11 [K03547]
ruvB (T23_14950): holliday junction DNA helicase RuvB [K03551; EC 5.6.2.4]
recA (T23_06020): recombination protein RecA [K03553]
recX (T23_02190): regulatory protein [K03565]
yrrC (T23_11670): exodeoxyribonuclease V alpha subunit [K03581; EC 3.1.11.5]
recO (T23_06310): DNA repair protein RecO (recombination protein O) [K03584]
recF (T23_21620): DNA replication and repair protein RecF [K03629]
recN (T23_09040): DNA repair protein RecN (Recombination protein N) [K03631]
recG (T23_13920): ATP-dependent DNA helicase RecG [K03655; EC 5.6.2.4]
recU (T23_05990): recombination protein U [K03700]
priA (T23_14160): primosomal protein N' (replication factor Y) (superfamily II helicase) [K04066; EC 5.6.2.4]
recJ (T23_14880): single-stranded-DNA-specific exonuclease [K07462; EC 3.1.-.-]
dnaI (T23_15640): primosomal protein DnaI [K11144]
addA (T23_14300): ATP-dependent helicase/nuclease subunit A [K16898; EC 5.6.2.4, 3.1.-.-]
addB (T23_14310): ATP-dependent helicase/nuclease subunit B [K16899; EC 5.6.2.4, 3.1.-.-]
